L-valine biosynthesis in Paenibacillus mucilaginosus 3016

Class: Amino-acid biosynthesis. Proteins placed by automatic annotation (unreviewed entries).

Sub-pathway: L-valine from pyruvate
Step 1 of 4: acetolactate synthase (EC 2.2.1.6). Genes: PM3016_1018 (H6N9F1), PM3016_1019 (H6N9F2), PM3016_642 (H6NTE4), PM3016_643 (H6NTE5)
  2 pyruvate + H(+) = (2S)-2-acetolactate + CO2 [RHEA:25249]
Step 2 of 4: ketol-acid reductoisomerase (NADP(+)) (EC 1.1.1.86); ketol-acid reductoisomerase [NAD(P)(+)] (EC 1.1.1.383). Genes: ilvC (PM3016_644, H6NTE6)
  (2R)-2,3-dihydroxy-3-methylbutanoate + NADP(+) = (2S)-2-acetolactate + NADPH + H(+) [RHEA:22068]
  (2R,3R)-2,3-dihydroxy-3-methylpentanoate + NADP(+) = (S)-2-ethyl-2-hydroxy-3-oxobutanoate + NADPH + H(+) [RHEA:13493]
Step 3 of 4: dihydroxy-acid dehydratase (EC 4.2.1.9). Genes: ilvD (PM3016_6392, H6NGE2)
  (2R,3R)-2,3-dihydroxy-3-methylpentanoate = (S)-3-methyl-2-oxopentanoate + H2O [RHEA:27694]
  (2R)-2,3-dihydroxy-3-methylbutanoate = 3-methyl-2-oxobutanoate + H2O [RHEA:24809]
Step 4 of 4: branched-chain-amino-acid transaminase (EC 2.6.1.42). Genes: PM3016_2754 (H6NHN3)
  L-leucine + 2-oxoglutarate = 4-methyl-2-oxopentanoate + L-glutamate [RHEA:18321]
  L-isoleucine + 2-oxoglutarate = (S)-3-methyl-2-oxopentanoate + L-glutamate [RHEA:24801]
  L-valine + 2-oxoglutarate = 3-methyl-2-oxobutanoate + L-glutamate [RHEA:24813]
